Organism: Zoogloea dura. Proteins placed by automatic annotation (unreviewed entries).

Sub-pathway: glutathione from L-cysteine and L-glutamate
Step 2 of 2: glutathione synthase (EC 6.3.2.3). Genes: gshB (HHL15_11725, A0A848G579)
  gamma-L-glutamyl-L-cysteine + glycine + ATP = glutathione + ADP + phosphate + H(+) [RHEA:13557]

Pathway: glutathione biosynthesis (sulfur metabolism) in Zoogloea dura.
